FMN biosynthesis in Clostridium luticellarii

Class: Cofactor biosynthesis. Proteins placed by automatic annotation (unreviewed entries).

Sub-pathway: FMN from riboflavin (ATP route)
Step 1 of 1: riboflavin kinase (EC 2.7.1.26); FAD synthase (EC 2.7.7.2). Genes: ribF (CLLU_26590, A0A2T0BHL5)
  riboflavin + ATP = FMN + ADP + H(+) [RHEA:14357]
  FMN + ATP + H(+) = FAD + diphosphate [RHEA:17237]
